# Map2k6
Organism: Mus musculus (translated from human by orthology)
Modification: phosphorylation
Evidence: text mining, prediction, high-throughput screens or automatic expansion of pathway diagrams; not curated as such by hand; the effect may be indirect
Protein name: Dual specificity mitogen-activated protein kinase kinase 6

Proteins and sites reported downstream:
Ar: Ser630 [REACH; PMID 24424504]
Hspb1: Ser15 [REACH; PMID 28460458]; Ser86 [REACH; PMID 28460458]
Map4: Ser760 [Sparser; PMID 31523197]
Mapk11: Thr180 [NCI-PID, Reactome; PMID 11727828, 18291705, 8622669, 9362518, 9790884]; Tyr182 [NCI-PID, Reactome; PMID 11727828, 18291705, 8622669, 9362518, 9790884]
Mapk8: Thr183 [NCI-PID; PMID 10882101]; Tyr185 [NCI-PID; PMID 10882101]
Pak6: Ser247 [PhosphoNetworks]
Pip4k2b: Ser326 [Reactome]
Prkcd: Thr50 [PhosphoNetworks]; Tyr187 [PhosphoNetworks]